Organism: Antarctobacter heliothermus. Proteins placed by automatic annotation (unreviewed entries).

Sub-pathway: L-histidine from 5-phospho-alpha-D-ribose 1-diphosphate
Step 1 of 9: ATP phosphoribosyltransferase (EC 2.4.2.17). Genes: hisG (ANTHELSMS3_00229, A0A222DYA6)
  1-(5-phospho-beta-D-ribosyl)-ATP + diphosphate = 5-phospho-alpha-D-ribose 1-diphosphate + ATP [RHEA:18473]
Step 2 of 9: phosphoribosyl-ATP diphosphatase (EC 3.6.1.31). Genes: hisE (ANTHELSMS3_04068, A0A222E8Z9)
  1-(5-phospho-beta-D-ribosyl)-ATP + H2O = 1-(5-phospho-beta-D-ribosyl)-5'-AMP + diphosphate + H(+) [RHEA:22828]
Step 3 of 9: phosphoribosyl-AMP cyclohydrolase (EC 3.5.4.19); phosphoribosyl-ATP diphosphatase (EC 3.6.1.31). Genes: hisI (ANTHELSMS3_03303, A0A222E6U5)
  1-(5-phospho-beta-D-ribosyl)-5'-AMP + H2O = 1-(5-phospho-beta-D-ribosyl)-5-[(5-phospho-beta-D-ribosylamino)methylideneamino]imidazole-4-carboxamide [RHEA:20049]
  1-(5-phospho-beta-D-ribosyl)-ATP + H2O = 1-(5-phospho-beta-D-ribosyl)-5'-AMP + diphosphate + H(+) [RHEA:22828]
Step 4 of 9: 1-(5-phosphoribosyl)-5-[(5-phosphoribosylamino)methylideneamino]imidazole-4-carboxamide isomerase (EC 5.3.1.16). Genes: hisA (ANTHELSMS3_04065, A0A222E920)
  1-(5-phospho-beta-D-ribosyl)-5-[(5-phospho-beta-D-ribosylamino)methylideneamino]imidazole-4-carboxamide = 5-[(5-phospho-1-deoxy-D-ribulos-1-ylimino)methylamino]-1-(5-phospho-beta-D-ribosyl)imidazole-4-carboxamide [RHEA:15469]
Step 5 of 9: imidazole glycerol-phosphate synthase (EC 4.3.2.10). Genes: hisF (ANTHELSMS3_04067, A0A222E905)
  5-[(5-phospho-1-deoxy-D-ribulos-1-ylimino)methylamino]-1-(5-phospho-beta-D-ribosyl)imidazole-4-carboxamide + L-glutamine = D-erythro-1-(imidazol-4-yl)glycerol 3-phosphate + 5-amino-1-(5-phospho-beta-D-ribosyl)imidazole-4-carboxamide + L-glutamate + H(+) [RHEA:24793]
Step 5 of 9: imidazole glycerol-phosphate synthase (EC 4.3.2.10); glutaminase (EC 3.5.1.2). Genes: hisH (ANTHELSMS3_04062, A0A222E8Y4)
  5-[(5-phospho-1-deoxy-D-ribulos-1-ylimino)methylamino]-1-(5-phospho-beta-D-ribosyl)imidazole-4-carboxamide + L-glutamine = D-erythro-1-(imidazol-4-yl)glycerol 3-phosphate + 5-amino-1-(5-phospho-beta-D-ribosyl)imidazole-4-carboxamide + L-glutamate + H(+) [RHEA:24793]
  L-glutamine + H2O = L-glutamate + NH4(+) [RHEA:15889]
Step 6 of 9: imidazoleglycerol-phosphate dehydratase (EC 4.2.1.19). Genes: hisB (ANTHELSMS3_04061, A0A222E9F7)
  D-erythro-1-(imidazol-4-yl)glycerol 3-phosphate = 3-(imidazol-4-yl)-2-oxopropyl phosphate + H2O [RHEA:11040]
Step 7 of 9: histidinol-phosphate transaminase (EC 2.6.1.9). Genes: hisC (ANTHELSMS3_01140, A0A222E0W5), hisC (ANTHELSMS3_02568, A0A222E523)
  L-histidinol phosphate + 2-oxoglutarate = 3-(imidazol-4-yl)-2-oxopropyl phosphate + L-glutamate [RHEA:23744]
Step 8 of 9: histidinol-phosphatase (EC 3.1.3.15). Genes: ANTHELSMS3_04324 (A0A222EA64)
  L-histidinol phosphate + H2O = L-histidinol + phosphate [RHEA:14465]
Step 8 of 9: histidinol-phosphatase (EC 3.1.3.15); inositol-phosphate phosphatase (EC 3.1.3.25). Genes: ANTHELSMS3_01360 (A0A222E1P9)
  L-histidinol phosphate + H2O = L-histidinol + phosphate [RHEA:14465]
  a myo-inositol phosphate + H2O = myo-inositol + phosphate [RHEA:24056]
Step 9 of 9: histidinol dehydrogenase (EC 1.1.1.23). Genes: hisD (ANTHELSMS3_04383, A0A222E9T8)
  L-histidinol + 2 NAD(+) + H2O = L-histidine + 2 NADH + 3 H(+) [RHEA:20641]

Pathway: L-histidine biosynthesis (amino-acid biosynthesis) in Antarctobacter heliothermus.
